RNA biosynthesis > organelle machinery > RNA polymerase activities > plastid-encoded RNA polymerase (PEP) complex > regulatory co-factor components > component TAC13
Zostera marina, MapMan bin assignment (PLAZA 5.0)

Identifier: 15.6.1.2.3.4
Parent bin: RNA biosynthesis > organelle machinery > RNA polymerase activities > plastid-encoded RNA polymerase (PEP) complex > regulatory co-factor components

Genes assigned to this bin (2):
- Zosma06g24930
- Zosma07g02500
